Organism: Cytobacillus oceanisediminis. Proteins placed by automatic annotation (unreviewed entries).

Sub-pathway: L-histidine from 5-phospho-alpha-D-ribose 1-diphosphate
Step 1 of 9: ATP phosphoribosyltransferase (EC 2.4.2.17). Genes: hisG (IQ19_01112, A0A562K356)
  1-(5-phospho-beta-D-ribosyl)-ATP + diphosphate = 5-phospho-alpha-D-ribose 1-diphosphate + ATP [RHEA:18473]
Step 3 of 9: phosphoribosyl-AMP cyclohydrolase (EC 3.5.4.19); phosphoribosyl-ATP diphosphatase (EC 3.6.1.31). Genes: hisI (IQ19_01118, A0A562K368)
  1-(5-phospho-beta-D-ribosyl)-5'-AMP + H2O = 1-(5-phospho-beta-D-ribosyl)-5-[(5-phospho-beta-D-ribosylamino)methylideneamino]imidazole-4-carboxamide [RHEA:20049]
  1-(5-phospho-beta-D-ribosyl)-ATP + H2O = 1-(5-phospho-beta-D-ribosyl)-5'-AMP + diphosphate + H(+) [RHEA:22828]
Step 4 of 9: 1-(5-phosphoribosyl)-5-[(5-phosphoribosylamino)methylideneamino]imidazole-4-carboxamide isomerase (EC 5.3.1.16). Genes: hisA (IQ19_01116, A0A562K3R8)
  1-(5-phospho-beta-D-ribosyl)-5-[(5-phospho-beta-D-ribosylamino)methylideneamino]imidazole-4-carboxamide = 5-[(5-phospho-1-deoxy-D-ribulos-1-ylimino)methylamino]-1-(5-phospho-beta-D-ribosyl)imidazole-4-carboxamide [RHEA:15469]
Step 5 of 9: imidazole glycerol-phosphate synthase (EC 4.3.2.10). Genes: hisF (IQ19_01117, A0A562K3D7)
  5-[(5-phospho-1-deoxy-D-ribulos-1-ylimino)methylamino]-1-(5-phospho-beta-D-ribosyl)imidazole-4-carboxamide + L-glutamine = D-erythro-1-(imidazol-4-yl)glycerol 3-phosphate + 5-amino-1-(5-phospho-beta-D-ribosyl)imidazole-4-carboxamide + L-glutamate + H(+) [RHEA:24793]
Step 5 of 9: imidazole glycerol-phosphate synthase (EC 4.3.2.10); glutaminase (EC 3.5.1.2). Genes: hisH (IQ19_01115, A0A562K3Q8)
  5-[(5-phospho-1-deoxy-D-ribulos-1-ylimino)methylamino]-1-(5-phospho-beta-D-ribosyl)imidazole-4-carboxamide + L-glutamine = D-erythro-1-(imidazol-4-yl)glycerol 3-phosphate + 5-amino-1-(5-phospho-beta-D-ribosyl)imidazole-4-carboxamide + L-glutamate + H(+) [RHEA:24793]
  L-glutamine + H2O = L-glutamate + NH4(+) [RHEA:15889]
Step 6 of 9: imidazoleglycerol-phosphate dehydratase (EC 4.2.1.19). Genes: hisB (IQ19_01114, A0A2V2ZZZ1)
  D-erythro-1-(imidazol-4-yl)glycerol 3-phosphate = 3-(imidazol-4-yl)-2-oxopropyl phosphate + H2O [RHEA:11040]
Step 7 of 9: histidinol-phosphate transaminase (EC 2.6.1.9). Genes: hisC (IQ19_02688, A0A562JUK7), hisC (IQ19_01548, A0A562K121)
  L-histidinol phosphate + 2-oxoglutarate = 3-(imidazol-4-yl)-2-oxopropyl phosphate + L-glutamate [RHEA:23744]
Step 8 of 9: histidinol-phosphatase (EC 3.1.3.15). Genes: IQ19_03553 (A0A562JN25)
  L-histidinol phosphate + H2O = L-histidinol + phosphate [RHEA:14465]
Step 9 of 9: histidinol dehydrogenase (EC 1.1.1.23). Genes: hisD (IQ19_01113, A0A562K362)
  L-histidinol + 2 NAD(+) + H2O = L-histidine + 2 NADH + 3 H(+) [RHEA:20641]

Not placed at a step:
Other members. Genes: hisZ (IQ19_01111, A0A562K355)

Pathway: L-histidine biosynthesis (amino-acid biosynthesis) in Cytobacillus oceanisediminis.
